L-lysine biosynthesis via DAP pathway in Dongibacter bovis

Class: Amino-acid biosynthesis. Proteins placed by automatic annotation (unreviewed entries).

Sub-pathway: (S)-tetrahydrodipicolinate from L-aspartate
Step 1 of 4: aspartate kinase (EC 2.7.2.4). Genes: HF878_00325 (A0A848BA19)
  L-aspartate + ATP = 4-phospho-L-aspartate + ADP [RHEA:23776]
Step 2 of 4: aspartate-semialdehyde dehydrogenase (EC 1.2.1.11). Genes: asd (HF878_04080, A0A848B406)
  L-aspartate 4-semialdehyde + phosphate + NADP(+) = 4-phospho-L-aspartate + NADPH + H(+) [RHEA:24284]
Step 3 of 4: 4-hydroxy-tetrahydrodipicolinate synthase (EC 4.3.3.7). Genes: dapA (HF878_02965, A0A848B4M4)
  L-aspartate 4-semialdehyde + pyruvate = (2S,4S)-4-hydroxy-2,3,4,5-tetrahydrodipicolinate + H2O + H(+) [RHEA:34171]
Step 4 of 4: 4-hydroxy-tetrahydrodipicolinate reductase (EC 1.17.1.8). Genes: dapB (HF878_04085, A0A848B972)
  (S)-2,3,4,5-tetrahydrodipicolinate + NADP(+) + H2O = (2S,4S)-4-hydroxy-2,3,4,5-tetrahydrodipicolinate + NADPH + H(+) [RHEA:35331]
  (S)-2,3,4,5-tetrahydrodipicolinate + NAD(+) + H2O = (2S,4S)-4-hydroxy-2,3,4,5-tetrahydrodipicolinate + NADH + H(+) [RHEA:35323]

Sub-pathway: LL-2,6-diaminopimelate from (S)-tetrahydrodipicolinate (aminotransferase route)
Step 1 of 1: LL-diaminopimelate aminotransferase (EC 2.6.1.83). Genes: HF878_05135 (A0A848B6P1)
  (2S,6S)-2,6-diaminopimelate + 2-oxoglutarate = (S)-2,3,4,5-tetrahydrodipicolinate + L-glutamate + H2O + H(+) [RHEA:23988]

Sub-pathway: DL-2,6-diaminopimelate from LL-2,6-diaminopimelate
Step 1 of 1: diaminopimelate epimerase (EC 5.1.1.7). Genes: dapF (HF878_00050, A0A848B303)
  (2S,6S)-2,6-diaminopimelate = meso-2,6-diaminopimelate [RHEA:15393]
